Organism: Anoxybacillus kestanbolensis. Proteins placed by automatic annotation (unreviewed entries).

Member: glucose-6-phosphate isomerase (EC 5.3.1.9). Genes: pgi (BO219_11350, A0A1V3FIR2)
  alpha-D-glucose 6-phosphate = beta-D-fructose 6-phosphate [RHEA:11816]
Member: triose-phosphate isomerase (EC 5.3.1.1). Genes: tpiA (BO219_12255, A0A1V3FGJ3)
  D-glyceraldehyde 3-phosphate = dihydroxyacetone phosphate [RHEA:18585]
Member: phosphoenolpyruvate carboxykinase (ATP) (EC 4.1.1.49). Genes: pckA (BO219_08690, A0A1V3FLQ9)
  oxaloacetate + ATP = phosphoenolpyruvate + ADP + CO2 [RHEA:18617]
Member: L-serine ammonia-lyase (EC 4.3.1.17). Genes: BO219_10255 (A0A1V3FJF2)
  L-serine = pyruvate + NH4(+) [RHEA:19169]

Pathway: gluconeogenesis (carbohydrate biosynthesis) in Anoxybacillus kestanbolensis.
